One subsystem of fwgem Scytosiphon promiscuus MALE, a genome-scale metabolic model of Scytosiphon promiscuus: 4 reactions and 20 genes.

reaction | equation | compartment | EC | gene rule | PMID
(S)-Malate hydro-lyase | (S)-malate <-> fumarate + H2O | cytosol | - | (S_promiscuus_M_contig38_11667_1) or (S_promiscuus_M_contig25_7279_1) or (S_promiscuus_M_contig49_14146_1) or (S_promiscuus_M_contig3_9475_1) or (S_promiscuus_M_contig25_7280_1) or (S_promiscuus_M_contig107_1333_1) or (S_promiscuus_M_contig25_7277_1) or (S_promiscuus_M_contig107_1329_1) or (S_promiscuus_M_contig25_7276_1) | -
FRD | a menaquinol + fumarate <-> a menaquinone + succinate | cytosol | - | (S_promiscuus_M_contig60_16627_1) or (S_promiscuus_M_contig26_7677_1) or (S_promiscuus_M_contig19_4366_1) or (S_promiscuus_M_contig20_5968_1) | -
Succinate:CoA ligase (ADP-forming) | succinate + CoA + ATP <-> succinyl-CoA + ADP + phosphate | cytosol | - | (S_promiscuus_M_contig48_14131_1) or (S_promiscuus_M_contig50_15099_1) | -
(S)-malate:NAD+ oxidoreductase | (S)-malate + NAD+ <-> oxaloacetate + NADH + H+ | cytosol | - | (S_promiscuus_M_contig7_17443_1) or (S_promiscuus_M_contig7_17309_1) or (S_promiscuus_M_contig9_19115_1) or (S_promiscuus_M_contig17_3836_1) or (S_promiscuus_M_contig9_18647_1) | -

Subsystem: reductive TCA cycle II